DTTP biosynthesis in Elizabethkingia meningoseptica

Class: Pyrimidine metabolism. Proteins placed by automatic annotation (unreviewed entries).

Member: thymidylate synthase (EC 2.1.1.45). Genes: thyA (BMF97_02155, A0A1T3EVG6)
  dUMP + (6R)-5,10-methylene-5,6,7,8-tetrahydrofolate = 7,8-dihydrofolate + dTMP [RHEA:12104]
